Dimethylallyl diphosphate biosynthesis in Flavisolibacter ginsenosidimutans

Class: Isoprenoid biosynthesis. Proteins placed by automatic annotation (unreviewed entries).

Other members. Genes: FSB75_11340 (A0A5B8UIF5)
